EMBL GEMs Pseudoalteromonas byunsanensis JCM 12483: NAD Metabolism
Organism: Pseudoalteromonas byunsanensis JCM 12483
4 reactions and 2 genes.
The model file names no subsystems; reactions are grouped by the subsystem or pathway that their identifiers have in BiGG, VMH, KEGG or MetaCyc, so a group may be only a fragment of its pathway.

- ATP + Deamino-NAD+ + L-Glutamine + H2O → AMP + L-Glutamate + H+ + NAD+ + Diphosphate in the cytosol. Nicotinate-mononucleotide adenylyltransferase (EC 6.3.5.1), encoded by WP_070989498.1.
- H2O + NMN → Phosphate + N Ribosylnicotinamide C11H15N2O5 in the cytosol. Nicotinamide ribonucleotide phosphohydrolase (EC 3.1.3.5), encoded by WP_070985316.1.
- H+ + Nicotinate + Alpha-D-Ribose 1-phosphate → Phosphate + Nicotinate D-ribonucleoside in the cytosol. Nucleotide phosphatase (EC 2.4.2.1), no gene assigned.
- ATP + Nicotinate D-ribonucleoside → ADP + H+ + Nicotinate D-ribonucleotide in the cytosol. Nicotinate D-ribonucleotide synthase (ATP) (EC 2.7.1.173), encoded by WP_070985316.1.